Peptidoglycan biosynthesis in Rosistilla oblonga

Class: Cell wall biogenesis. Proteins placed by automatic annotation (unreviewed entries).

Member: UDP-N-acetylmuramate dehydrogenase (EC 1.3.1.98). Genes: murB (Mal33_17260, A0A518IRN0)
  UDP-N-acetyl-alpha-D-muramate + NADP(+) = UDP-N-acetyl-3-O-(1-carboxyvinyl)-alpha-D-glucosamine + NADPH + H(+) [RHEA:12248]
Other members. Genes: ykuD (Mal33_21170, A0A518ISS0)
